Organism: Desulfosporosinus hippei DSM 8344. Proteins placed by automatic annotation (unreviewed entries).

Sub-pathway: S-adenosylmethioninamine from S-adenosyl-L-methionine
Step 1 of 1: adenosylmethionine decarboxylase (EC 4.1.1.50). Genes: speD (SAMN05443529_10677, A0A1G7X079), speH (SAMN05443529_11299, A0A1G8BR14)
  S-adenosyl-L-methionine + H(+) = S-adenosyl 3-(methylsulfanyl)propylamine + CO2 [RHEA:15981]

Pathway: S-adenosylmethioninamine biosynthesis (amine and polyamine biosynthesis) in Desulfosporosinus hippei DSM 8344.
